Thiamine metabolism - Stutzerimonas chloritidismutans
KEGG pathway pchl00730
Organism: Stutzerimonas chloritidismutans (Prokaryotes > Bacteria > other Gammaproteobacteria > Stutzerimonas)
Derived from the reference map by orthology, which does not show that the pathway is active here.
Class: Metabolism > Metabolism of cofactors and vitamins

Thiamine biosynthesis, prokaryotes, AIR (+ DXP/glycine) => TMP/TPP (module M00895, partly present)
(1) Sulfur-carrier protein => Adenylyl-[sulfur-carrier protein]. Reaction R07459. No gene is listed for this step.
(2) Adenylyl-[sulfur-carrier protein] => Thiocarboxy-[sulfur-carrier protein]. [Enzyme]-S-sulfanylcysteine + Adenylyl-[sulfur-carrier protein] + Reduced acceptor <=> AMP + Thiocarboxy-[sulfur-carrier protein] + [Enzyme]-cysteine + Acceptor (R07461, EC 2.8.1.4). Catalysed by tRNA uracil 4-sulfurtransferase: thiI (LLJ08_18850).
(3) New starting compound: Glycine => Iminoglycine. Glycine + Oxygen <=> Iminoglycine + Hydrogen peroxide (R07463, EC 1.4.3.19). Catalysed by glycine oxidase: thiO (LLJ08_16305).
(4) 1-Deoxy-D-xylulose 5-phosphate + Iminoglycine + Thiocarboxy-[sulfur-carrier protein] => 2-[(2R,5Z)-2-Carboxy-4-methylthiazol-5(2H)-ylidene]ethyl phosphate. 1-Deoxy-D-xylulose 5-phosphate + Iminoglycine + Thiocarboxy-[sulfur-carrier protein] <=> 2-[(2R,5Z)-2-Carboxy-4-methylthiazol-5(2H)-ylidene]ethyl phosphate + Sulfur-carrier protein + 2 H2O (R10247, EC 2.8.1.10). Catalysed by thiazole synthase: LLJ08_01390.
(5) 2-[(2R,5Z)-2-Carboxy-4-methylthiazol-5(2H)-ylidene]ethyl phosphate => 2-(2-Carboxy-4-methylthiazol-5-yl)ethyl phosphate. Reaction R09977. No gene is listed for this step.
(6) New starting compound: Aminoimidazole ribotide => 4-Amino-2-methyl-5-(phosphooxymethyl)pyrimidine. Aminoimidazole ribotide + S-Adenosyl-L-methionine <=> 4-Amino-2-methyl-5-(phosphooxymethyl)pyrimidine + 5'-Deoxyadenosine + L-Methionine + Formate + CO (R03472, EC 4.1.99.17). Catalysed by phosphomethylpyrimidine synthase: thiC (LLJ08_02300).
(7) 4-Amino-2-methyl-5-(phosphooxymethyl)pyrimidine => 4-Amino-5-hydroxymethyl-2-methylpyrimidine diphosphate. ATP + 4-Amino-2-methyl-5-(phosphooxymethyl)pyrimidine <=> ADP + 4-Amino-5-hydroxymethyl-2-methylpyrimidine diphosphate (R04509, EC 2.7.4.7). Catalysed by hydroxymethylpyrimidine/phosphomethylpyrimidine kinase: LLJ08_02610.
(8) 4-Amino-5-hydroxymethyl-2-methylpyrimidine diphosphate + 2-(2-Carboxy-4-methylthiazol-5-yl)ethyl phosphate => Thiamin monophosphate. 4-Amino-5-hydroxymethyl-2-methylpyrimidine diphosphate + 2-(2-Carboxy-4-methylthiazol-5-yl)ethyl phosphate <=> Thiamin monophosphate + Diphosphate + CO2 (R10712, EC 2.5.1.3). Catalysed by thiamine-phosphate pyrophosphorylase: thiE (LLJ08_02605).
(9) Thiamin monophosphate => Thiamin diphosphate. ATP + Thiamin monophosphate <=> ADP + Thiamin diphosphate (R00617, EC 2.7.4.16). Catalysed by thiamine-monophosphate kinase: thiL (LLJ08_16995).

Thiamine salvage pathway, HMP/HET => TMP (module M00899, partly present)
(1) 5-(2-Hydroxyethyl)-4-methylthiazole => 4-Methyl-5-(2-phosphooxyethyl)thiazole. Reaction R04448. No gene is listed for this step.
(2) New starting compound: 4-Amino-5-hydroxymethyl-2-methylpyrimidine => 4-Amino-2-methyl-5-(phosphooxymethyl)pyrimidine. ATP + 4-Amino-5-hydroxymethyl-2-methylpyrimidine <=> ADP + 4-Amino-2-methyl-5-(phosphooxymethyl)pyrimidine (R03471, EC 2.7.1.49). Catalysed by hydroxymethylpyrimidine/phosphomethylpyrimidine kinase: LLJ08_02610.
(3) 4-Amino-2-methyl-5-(phosphooxymethyl)pyrimidine => 4-Amino-5-hydroxymethyl-2-methylpyrimidine diphosphate. Reaction R04509 (LLJ08_02610), as in step 7 of module M00895.
(4) 4-Amino-5-hydroxymethyl-2-methylpyrimidine diphosphate + 4-Methyl-5-(2-phosphooxyethyl)thiazole => Thiamin monophosphate. 4-Amino-5-hydroxymethyl-2-methylpyrimidine diphosphate + 4-Methyl-5-(2-phosphooxyethyl)thiazole <=> Diphosphate + Thiamin monophosphate (R03223, EC 2.5.1.3). Catalysed by thiamine-phosphate pyrophosphorylase: thiE.

Further reactions
* Thiamin monophosphate => Thiamine. Thiamin monophosphate + H2O <=> Thiamine + Orthophosphate (R02135, EC 3.1.3.100). Catalysed by ribosome biogenesis GTPase / thiamine phosphate phosphatase: rsgA (LLJ08_02410).
* Thiamin diphosphate => Thiamin monophosphate. Thiamin diphosphate + H2O <=> Thiamin monophosphate + Orthophosphate (R00615, EC 3.6.1.-). Catalysed by ribosome biogenesis GTPase / thiamine phosphate phosphatase: rsgA.
* Thiamin diphosphate => Thiamin triphosphate. Thiamin diphosphate + ADP <=> Thiamin triphosphate + AMP (R11319, EC 2.7.4.3). Catalysed by adenylate kinase: adk (LLJ08_06950).
* D-Glyceraldehyde 3-phosphate + Pyruvate => 1-Deoxy-D-xylulose 5-phosphate. Pyruvate + D-Glyceraldehyde 3-phosphate <=> 1-Deoxy-D-xylulose 5-phosphate + CO2 (R05636, EC 2.2.1.7). Catalysed by 1-deoxy-D-xylulose-5-phosphate synthase: dxs (LLJ08_02820).
* [Enzyme]-cysteine + L-Cysteine => [Enzyme]-S-sulfanylcysteine. [Enzyme]-cysteine + L-Cysteine <=> [Enzyme]-S-sulfanylcysteine + L-Alanine (R07460, EC 2.8.1.7). Catalysed by cysteine desulfurase: LLJ08_05375.

Compounds on the reference map, across all species
NAD+; Pyridoxal phosphate; Pyruvate; Glycine; Thiamin diphosphate; L-Tyrosine; L-Cysteine; D-Glyceraldehyde 3-phosphate; Thiamine; Thiamin monophosphate; 4-Amino-5-hydroxymethyl-2-methylpyrimidine; Thiamine acetic acid; Thiamin triphosphate; Aminoimidazole ribotide; 5-(2-Hydroxyethyl)-4-methylthiazole; 4-Methyl-5-(2-phosphooxyethyl)thiazole; 4-Amino-2-methyl-5-(phosphooxymethyl)pyrimidine; 4-Amino-5-hydroxymethyl-2-methylpyrimidine diphosphate; Thiamine aldehyde; 1-Deoxy-D-xylulose 5-phosphate; Iminoglycine; Sulfur-carrier protein; [Enzyme]-cysteine; [Enzyme]-S-sulfanylcysteine; Adenylyl-[sulfur-carrier protein]; Thiocarboxy-[sulfur-carrier protein]; N-Formyl-4-amino-5-aminomethyl-2-methylpyrimidine; 2-[(2R,5Z)-2-Carboxy-4-methylthiazol-5(2H)-ylidene]ethyl phosphate; 2-(2-Carboxy-4-methylthiazol-5-yl)ethyl phosphate; 4-Amino-5-aminomethyl-2-methylpyrimidine; ADP-5-ethyl-4-methylthiazole-2-carboxylate

Related pathways
* Glycolysis / Gluconeogenesis; Purine metabolism; Glycine, serine and threonine metabolism; Cysteine and methionine metabolism; Phenylalanine, tyrosine and tryptophan biosynthesis; Vitamin B6 metabolism
